Nucleotide salvage pathway in Lactobacillus gastricus PS3
Subsystem of AGORA2 Lactobacillus gastricus PS3, a genome-scale metabolic model of Lactobacillus gastricus PS3, version 2.01. It holds 4 reactions and 5 genes.
Reactions are grouped by the subsystem they have in other AGORA2 strains.

1. Adenine Phosphoribosyltransferase, EC 2.4.2.7, 2.4.2.8
   Adenine + 5-Phospho-alpha-D-ribose 1-diphosphate → AMP + Diphosphate  (cytoplasm)
   Genes: g.24613.CDS.276 or g.24613.CDS.1841

2. Guanine Phosphoribosyltransferase, EC 2.4.2.22, 2.4.2.7, 2.4.2.8
   Guanine + 5-Phospho-alpha-D-ribose 1-diphosphate → GMP + Diphosphate  (cytoplasm)
   Genes: g.24613.CDS.480

3. Hypoxanthine Phosphoribosyltransferase (Hypoxanthine), EC 2.4.2.8
   Hypoxanthine + 5-Phospho-alpha-D-ribose 1-diphosphate → IMP + Diphosphate  (cytoplasm)
   Genes: g.24613.CDS.480

4. uracil phosphoribosyltransferase, EC 2.4.2.9
   5-Phospho-alpha-D-ribose 1-diphosphate + uracil → Diphosphate + UMP  (cytoplasm)
   Genes: (g.24613.CDS.1670 or g.24613.CDS.705) and g.24613.CDS.1670

Genes: g.24613.CDS.276, g.24613.CDS.1841, g.24613.CDS.480, g.24613.CDS.1670, g.24613.CDS.705